A KEGG organism pathway
Organism: Methyloprofundus sp. INp10_methR40d (Prokaryotes > Bacteria > other Gammaproteobacteria > Methyloprofundus)
Genes are placed on KEGG's reference pathway by orthology. The organism may not use every step.

Reaction sequence 1 (genes listed for only part of it)
1) D-Glyceraldehyde 3-phosphate + Pyruvate <=> 1-Deoxy-D-xylulose 5-phosphate. Pyruvate + D-Glyceraldehyde 3-phosphate <=> 1-Deoxy-D-xylulose 5-phosphate + CO2 (R05636, EC 2.2.1.7). Catalysed by 1-deoxy-D-xylulose-5-phosphate synthase: methR_P0249.
2) 1-Deoxy-D-xylulose 5-phosphate => 2-C-Methyl-D-erythritol 4-phosphate. 2-C-Methyl-D-erythritol 4-phosphate + NADP+ <=> 1-Deoxy-D-xylulose 5-phosphate + NADPH + H+ (R05688, EC 1.1.1.267). Catalysed by 1-deoxy-D-xylulose-5-phosphate reductoisomerase: methR_P3290.
3) 2-C-Methyl-D-erythritol 4-phosphate => 4-(Cytidine 5'-diphospho)-2-C-methyl-D-erythritol. 2-C-Methyl-D-erythritol 4-phosphate + CTP <=> 4-(Cytidine 5'-diphospho)-2-C-methyl-D-erythritol + Diphosphate (R05633, EC 2.7.7.60). Catalysed by 2-C-methyl-D-erythritol 4-phosphate cytidylyltransferase: methR_P2655.
4) 4-(Cytidine 5'-diphospho)-2-C-methyl-D-erythritol => 2-Phospho-4-(cytidine 5'-diphospho)-2-C-methyl-D-erythritol. 4-(Cytidine 5'-diphospho)-2-C-methyl-D-erythritol + ATP <=> 2-Phospho-4-(cytidine 5'-diphospho)-2-C-methyl-D-erythritol + ADP (R05634, EC 2.7.1.148). Catalysed by 4-diphosphocytidyl-2-C-methyl-D-erythritol kinase: methR_P3509.
5) 2-Phospho-4-(cytidine 5'-diphospho)-2-C-methyl-D-erythritol => 2-C-Methyl-D-erythritol 2,4-cyclodiphosphate. 2-Phospho-4-(cytidine 5'-diphospho)-2-C-methyl-D-erythritol <=> 2-C-Methyl-D-erythritol 2,4-cyclodiphosphate + CMP (R05637, EC 4.6.1.12). Catalysed by 2-C-methyl-D-erythritol 2,4-cyclodiphosphate synthase: methR_P2654.
6) 2-C-Methyl-D-erythritol 2,4-cyclodiphosphate => 1-Hydroxy-2-methyl-2-butenyl 4-diphosphate. 2-C-Methyl-D-erythritol 2,4-cyclodiphosphate + 2 Reduced ferredoxin <=> 1-Hydroxy-2-methyl-2-butenyl 4-diphosphate + H2O + 2 Oxidized ferredoxin (R08689, EC 1.17.7.1). Catalysed by (E)-4-hydroxy-3-methylbut-2-enyl-diphosphate synthase: methR_P1947. Alternatively: 1-Hydroxy-2-methyl-2-butenyl 4-diphosphate + H2O + Oxidized flavodoxin <=> 2-C-Methyl-D-erythritol 2,4-cyclodiphosphate + Reduced flavodoxin (R10859, EC 1.17.7.3). Catalysed by (E)-4-hydroxy-3-methylbut-2-enyl-diphosphate synthase: methR_P1947.
7) 1-Hydroxy-2-methyl-2-butenyl 4-diphosphate => Isopentenyl diphosphate. 1-Hydroxy-2-methyl-2-butenyl 4-diphosphate + 2 Reduced ferredoxin + 2 H+ <=> Isopentenyl diphosphate + 2 Oxidized ferredoxin + H2O (R05884, EC 1.17.7.4). Catalysed by 4-hydroxy-3-methylbut-2-en-1-yl diphosphate reductase: methR_P2721.
8) Isopentenyl diphosphate <=> Dimethylallyl diphosphate. Reaction R01123. No gene is listed for this step.

Further reactions
trans-Anhydromevalonate 5-phosphate => Isopentenyl phosphate. trans-Anhydromevalonate 5-phosphate <=> Isopentenyl phosphate + CO2 (R12895, EC 4.1.1.126). Catalysed by flavin prenyltransferase: methR_P3228.
1-Hydroxy-2-methyl-2-butenyl 4-diphosphate => Dimethylallyl diphosphate. Dimethylallyl diphosphate + 2 Oxidized ferredoxin + H2O <=> 1-Hydroxy-2-methyl-2-butenyl 4-diphosphate + 2 Reduced ferredoxin + 2 H+ (R08210, EC 1.17.7.4). Catalysed by 4-hydroxy-3-methylbut-2-en-1-yl diphosphate reductase: methR_P2721.
trans,trans-Farnesyl diphosphate => di-trans,poly-cis-Undecaprenyl diphosphate. trans,trans-Farnesyl diphosphate + 8 Isopentenyl diphosphate <=> di-trans,poly-cis-Undecaprenyl diphosphate + 8 Diphosphate (R06447, EC 2.5.1.31). Catalysed by undecaprenyl diphosphate synthase: methR_P3292.
trans,trans-Farnesyl diphosphate => all-trans-Octaprenyl diphosphate. trans,trans-Farnesyl diphosphate + 5 Isopentenyl diphosphate <=> all-trans-Octaprenyl diphosphate + 5 Diphosphate (R09248, EC 2.5.1.90). Catalysed by octaprenyl-diphosphate synthase: methR_P0144.
S-Farnesyl protein => Protein C-terminal S-farnesyl-L-cysteine. S-Farnesyl protein + H2O <=> Protein C-terminal S-farnesyl-L-cysteine + Peptide (R09845, EC 3.4.24.84). Catalysed by STE24 endopeptidase: methR_P2283.

Name of this pathway: Terpenoid backbone biosynthesis - Methyloprofundus sp. INp10_methR40d
KEGG pathway mein00900
Class: Metabolism > Metabolism of terpenoids and polyketides
